Nucleotide metabolism > purines > ribonucleotide (RN) anabolism > glycinamide RN synthetase (GARS)
Salvia bowleyana, MapMan bin assignment (PLAZA 5.0)

Identifier: 6.1.1.2
Parent bin: Nucleotide metabolism > purines > ribonucleotide (RN) anabolism

Genes assigned to this bin (2):
- SalBow4G1817
- SalBow8G2098
